# Phytohormone action > ethylene

Organism: Pisum sativum
Source: MapMan bin assignment (PLAZA 5.0)

Phytohormone action > ethylene > biosynthesis (9):
- Psat1g050200
- Psat1g177520
- Psat2g025960
- Psat3g124200
- Psat5g084920
- Psat5g101720
- Psat5g157400
- Psat6g059120
- Psat7g247400

Phytohormone action > ethylene > perception and signal transduction (27):
Psat6g078720 Psat2g156840 Psat4g038160 Psat7g053520 Psat3g021360 Psat6g007480 Psat5g028720 Psat3g143400 Psat5g109560 Psat6g029200 Psat4g139560 Psat2g156080 Psat7g020600 Psat0s1896g0120 Psat6g020640 Psat2g022320 Psat5g288560 Psat3g041280 Psat0s3757g0080 Psat5g089360 Psat7g227800 Psat6g108600 Psat6g134240 Psat2g022280 Psat3g005960
Psat5g270480 Psat5g187920

Identifier: 11.5
Parent bin: Phytohormone action
Child terms with annotated genes: Phytohormone action > ethylene > biosynthesis (9); Phytohormone action > ethylene > perception and signal transduction (27)
